DTTP biosynthesis in Oryzicola mucosus

Class: Pyrimidine metabolism. Proteins placed by automatic annotation (unreviewed entries).

Member: thymidylate synthase (EC 2.1.1.45). Genes: thyA (ICI42_08835, A0A8J6PN05)
  dUMP + (6R)-5,10-methylene-5,6,7,8-tetrahydrofolate = 7,8-dihydrofolate + dTMP [RHEA:12104]
